# Carbon fixation in photosynthetic organisms - Flagellimonas cixiensis
KEGG pathway fcx00710
Organism: Flagellimonas cixiensis (Prokaryotes > Bacteria > Bacteroidota > Flagellimonas)
Derived from the reference map by orthology, which does not show that the pathway is active here.
Only part of this genome's gene assignments is listed here.
Class: Metabolism > Energy metabolism

[CAM (Crassulacean acid metabolism), dark (module M00168, complete in this genome)]
Step 1: Phosphoenolpyruvate + CO2 => Oxaloacetate. Orthophosphate + Oxaloacetate <=> H2O + Phosphoenolpyruvate + CO2 (R00345, EC 4.1.1.31). Catalysed by phosphoenolpyruvate carboxylase: ABT310_10250.
Step 2: Oxaloacetate => (S)-Malate. (S)-Malate + NAD+ <=> Oxaloacetate + NADH + H+ (R00342, EC 1.1.1.37). Catalysed by malate dehydrogenase: mdh (ABT310_02420).

[Reductive pentose phosphate cycle (Calvin cycle) (module M00165, partly present)]
Step 1: CO2 + D-Ribulose 1,5-bisphosphate => 3-Phospho-D-glycerate. Reaction R00024.
Step 2: 3-Phospho-D-glycerate => 3-Phospho-D-glyceroyl phosphate. ATP + 3-Phospho-D-glycerate <=> ADP + 3-Phospho-D-glyceroyl phosphate (R01512, EC 2.7.2.3). Catalysed by phosphoglycerate kinase: pgk (ABT310_06345).
Step 3: 3-Phospho-D-glyceroyl phosphate => D-Glyceraldehyde 3-phosphate. Reaction R01061 or R01063.
Step 4: D-Glyceraldehyde 3-phosphate <=> Glycerone phosphate (R01015, EC 5.3.1.1). Catalysed by triosephosphate isomerase (TIM): tpiA (ABT310_02240).
Step 5: D-Glyceraldehyde 3-phosphate + Glycerone phosphate => D-Fructose 1,6-bisphosphate. D-Fructose 1,6-bisphosphate <=> Glycerone phosphate + D-Glyceraldehyde 3-phosphate (R01068, EC 4.1.2.13). Catalysed by fructose-bisphosphate aldolase, class II: fbaA (ABT310_09795).
Step 6: D-Fructose 1,6-bisphosphate => D-Fructose 6-phosphate. D-Fructose 1,6-bisphosphate + H2O <=> D-Fructose 6-phosphate + Orthophosphate (R00762, EC 3.1.3.11). Catalysed by fructose-1,6-bisphosphatase I: fbp (ABT310_07815).
Step 7: D-Fructose 6-phosphate + D-Glyceraldehyde 3-phosphate => D-Erythrose 4-phosphate + D-Xylulose 5-phosphate. Reaction R01067.
Step 8: D-Erythrose 4-phosphate + Glycerone phosphate => Sedoheptulose 1,7-bisphosphate. Sedoheptulose 1,7-bisphosphate <=> Glycerone phosphate + D-Erythrose 4-phosphate (R01829, EC 4.1.2.13). Catalysed by fructose-bisphosphate aldolase, class II: fbaA.
Step 9: From the product of step 7: D-Erythrose 4-phosphate + D-Fructose 6-phosphate => Sedoheptulose 7-phosphate + D-Glyceraldehyde 3-phosphate. Sedoheptulose 7-phosphate + D-Glyceraldehyde 3-phosphate <=> D-Erythrose 4-phosphate + D-Fructose 6-phosphate (R08575, EC 2.2.1.2). Catalysed by transaldolase: fsa (ABT310_14790).
Step 10: From the product of step 8: Sedoheptulose 1,7-bisphosphate => Sedoheptulose 7-phosphate. Reaction R01845.
Step 11: Sedoheptulose 7-phosphate + D-Glyceraldehyde 3-phosphate => D-Ribose 5-phosphate + D-Xylulose 5-phosphate. Reaction R01641.
Step 12: D-Ribose 5-phosphate <=> D-Ribulose 5-phosphate (R01056, EC 5.3.1.6). Catalysed by ribose 5-phosphate isomerase B: rpiB (ABT310_06205).
Step 13: From the product of step 11: D-Xylulose 5-phosphate => D-Ribulose 5-phosphate. D-Ribulose 5-phosphate <=> D-Xylulose 5-phosphate (R01529, EC 5.1.3.1). Catalysed by ribulose-phosphate 3-epimerase: rpe (ABT310_09755).
Step 14: D-Ribulose 5-phosphate => D-Ribulose 1,5-bisphosphate. Reaction R01523.

[Further reactions]
  Pyruvate => Phosphoenolpyruvate. ATP + Pyruvate + Orthophosphate <=> AMP + Phosphoenolpyruvate + Diphosphate (R00206, EC 2.7.9.1). Catalysed by pyruvate, orthophosphate dikinase: ppdK (ABT310_12190).
  Oxaloacetate => Phosphoenolpyruvate. ATP + Oxaloacetate <=> ADP + Phosphoenolpyruvate + CO2 (R00341, EC 4.1.1.49). Catalysed by phosphoenolpyruvate carboxykinase (ATP): pckA (ABT310_04870), pckA (ABT310_08415).

[Modules complete in this genome]
  CAM (Crassulacean acid metabolism), dark (M00168)
  CAM (Crassulacean acid metabolism), light (M00169)
